EMBL GEMs Bartonella australis Aust NH1: Alternate Carbon Metabolism
Organism: Bartonella australis Aust NH1
21 reactions and 14 genes.
The model file names no subsystems; reactions are grouped by the subsystem or pathway that their identifiers have in BiGG, VMH, KEGG or MetaCyc, so a group may be only a fragment of its pathway.

1. 5-dehydro-D-gluconate reductase (5DGLCNR), EC 1.1.1.69
   5-Dehydro-D-gluconate + H+ + NADPH ⇌ D-Gluconate + NADP+  (cytosol)
   Genes: WP_041583194.1

2. Arabinose-5-phosphate isomerase (A5PISO), EC 5.3.1.13
   D-Ribulose 5-phosphate ⇌ D-Arabinose 5-phosphate  (cytosol)
   Genes: WP_015397694.1

3. Acetate-CoA ligase (ADP-forming) (ACCOAL), EC 6.2.1.13
   ATP + CoA + Propionate (n-C3:0) → ADP + Phosphate + Propanoyl-CoA  (cytosol)
   Genes: WP_015398555.1

4. Pyruvate synthase (POR3b)
   2-Oxobutanoate + CoA + Ferredoxin (oxidized form 4:2) ⇌ CO2 + H+ + Propanoyl-CoA + Ferredoxin (reduced form 4:2)  (cytosol)

5. N-acetylmuramate 6-phosphate hydrolase (ACM6PH), EC 4.2.1.126
   N-acetylmuramate 6-phosphate + H2O → N-Acetyl-D-glucosamine 6-phosphate + D-Lactate  (cytosol)

6. Alcohol dehydrogenase (glycerol) (ALCD19), EC 1.1.1.72
   D-Glyceraldehyde + H+ + NADH ⇌ Glycerol + NAD+  (cytosol)

7. Allantoate amidohydrolase (ALLTAMH), EC 3.5.3.9
   Allantoate + 2 H+ + 2 H2O → CO2 + 2 Ammonium + (-)-Ureidoglycolate  (cytosol)

8. L-fucose isomerase (ARABDI), EC 5.3.1.3
   D Arabinose ⇌ D-Ribulose  (cytosol)
   Genes: WP_015397505.1

9. 3,5-cyclic-nucleotide phosphodiesterase (CDGUNPD)
   H2O + Cyclic diguanosine monophosphate → H+ + 5-Phosphoguanylyl(3->5)guanosine  (cytosol)
   Genes: WP_015397761.1 or WP_015397785.1 or WP_015397896.1

10. Glycerol-2-phosphate phosphatase (G2PP), EC 3.1.3.19
   Glycerol 2-phosphate + H2O → Glycerol + Phosphate  (cytosol)
   Genes: WP_015398511.1

11. Glycerol-3-phosphate dehydrogenase (NADP) (G3PD2), EC 1.1.1.94
   Glycerol 3-phosphate + NADP+ ⇌ Dihydroxyacetone phosphate + H+ + NADPH  (cytosol)
   Genes: WP_015397991.1

12. L-idonate 5-dehydrogenase (IDOND), EC 1.1.1.366
   5-Dehydro-D-gluconate + H+ + NADH ⇌ L-Idonate + NAD+  (cytosol)

13. 2-methylcitrate dehydratase (MCITD), EC 4.2.1.79
   2-Methylcitrate → Cis-2-Methylaconitate + H2O  (cytosol)

14. 2-methylisocitrate dehydratase (MICITDr), EC 4.2.1.99
   Cis-2-Methylaconitate + H2O ⇌ Methylisocitrate  (cytosol)
   Genes: WP_015397519.1

15. Phosphoglycolate phosphatase (PGLYCP), EC 3.1.3.18
   2-Phosphoglycolate + H2O → Glycolate + Phosphate  (cytosol)
   Genes: WP_015397763.1

16. Phosphoglucomutase (PGMT), EC 5.4.2.5
   D-Glucose 1-phosphate ⇌ D-Glucose 6-phosphate  (cytosol)
   Genes: WP_015397763.1 or WP_015398421.1

17. Phosphopentomutase (PPM), EC 5.4.2, 5.4.2.2, 5.4.2.7
   Alpha-D-Ribose 1-phosphate ⇌ Alpha-D-Ribose 5-phosphate  (cytosol)
   Genes: WP_015398421.1

18. Gamma-glutamyl-gamma aminobutyric acid dehydrogenase (GGGABADr), EC 1.2.1.-
   Gamma-glutamyl-gamma-butyraldehyde + H2O + NADP+ ⇌ Gamma-glutamyl-gamma aminobutyric acid + 2 H+ + NADPH  (cytosol)

19. Gamma-glutamyl-gamma-aminobutyric acid hydrolase (GGGABAH), EC 3.5.1.94
   Gamma-glutamyl-gamma aminobutyric acid + H2O → 4-Aminobutanoate + L-Glutamate  (cytosol)

20. Gamma glutamyl putrescine synthase (GGPTRCS), EC 6.3.1.11
   ATP + L-Glutamate + Putrescine → ADP + Gamma-glutamyl-putrescine + H+ + Phosphate  (cytosol)
   Genes: WP_041582886.1

21. Gamma glutamyl putrescine oxidase (GGPTRCO)
   Gamma-glutamyl-putrescine + H2O + O2 → Gamma-glutamyl-gamma-butyraldehyde + Hydrogen peroxide + Ammonium  (cytosol)
   Genes: WP_015397613.1

Genes: WP_041583194.1, WP_015397694.1, WP_015398555.1, WP_015397505.1, WP_015397761.1, WP_015397785.1, WP_015397896.1, WP_015398511.1, WP_015397991.1, WP_015397613.1, WP_041582886.1, WP_015397519.1, WP_015397763.1, WP_015398421.1